Organism: Lactiplantibacillus plantarum ZJ316, genome GCF_000338115.2 (Bacilli); 1 of 7 orthologous groups of one pathway present.

- DotG, Type IVB secretion/DNA transfer system protein DotG/IcmE, contains pentapeptide repeats (COG1357): ZJ316_RS12720 (WP_015380751.1, 211 aa)
Not found in this genome: DotC (COG6034), DotD (COG6035), DotE (COG6036), DotF (COG6037), DotH (COG6038), DotN (COG6039)

Pathway or system: Type IVB secretion/DNA transfer system.
